# Tnfsf4
Organism: Rattus norvegicus (translated from human by orthology)
Evidence: text mining, prediction, high-throughput screens or automatic expansion of pathway diagrams; not curated as such by hand
Identifier: Q9Z2P3
Protein name: Tumor necrosis factor ligand superfamily member 4

Text-mined or predicted regulation:
- A6KC47 induces transcription of Tnfsf4 [ExTRI; PMID 23439304]
- Fos (Protein c-Fos) induces transcription of Tnfsf4 [ExTRI; PMID 1996093]
- Nfkb1 induces transcription of Tnfsf4 [ExTRI; PMID 23439304]
- Pitx2 (Pituitary homeobox 2) induces transcription of Tnfsf4 [ExTRI; PMID 21445270]
- Tp63 (Tumor protein 63) induces transcription of Tnfsf4 [ExTRI; PMID 1996093]
- Transcription factors without a cited paper, each regulates transcription of Tnfsf4: A0A8I5ZMQ8, Esr1, Ets1, Hnf4a, Mitf, Prdm14 [PAZAR, DoRothEA confidence D]; Ep300 [ENCODE-distal]; Gata2 [JASPAR, PAZAR, DoRothEA confidence C]; Nfic, Runx3, Terf2 [ReMap, DoRothEA confidence D]